Organism: Pan troglodytes

Ligands in cell-cell communication lists:
EDN1: listed by ConnectomeDB2025; inferred from the human pair; PMID 12972292, 1713452, 2175397, 7524189
EDN2: listed by ConnectomeDB2025; inferred from the human pair; PMID 2175397
EDN3: listed by ConnectomeDB2025; inferred from the human pair; PMID 11982704, 1713452, 2175397, 7524189, 8001160, 8086489, 8904635

Receptor: EDNRB